Purine nucleoside salvage in Enterococcus faecalis V583

Class: Purine metabolism. Proteins placed by automatic annotation (unreviewed entries).

Member: purine-nucleoside phosphorylase (EC 2.4.2.1). Genes: deoD-1 (EF_0186, Q839I1)
  a purine 2'-deoxy-D-ribonucleoside + phosphate = a purine nucleobase + 2-deoxy-alpha-D-ribose 1-phosphate [RHEA:36431]
